Polypeptide chain elongation in Thermobispora bispora DSM 43833

Class: Protein biosynthesis. Proteins placed by automatic annotation (unreviewed entries).

Other members. Genes: efp (Tbis_1390, D6Y9I8)
